Organism: Marisediminitalea aggregata. Proteins placed by automatic annotation (unreviewed entries).

Sub-pathway: N-formimidoyl-L-glutamate from L-histidine
Step 1 of 3: histidine ammonia-lyase (EC 4.3.1.3). Genes: hutH (SAMN05216361_1374, A0A1M5H9R0)
  L-histidine = trans-urocanate + NH4(+) [RHEA:21232]
Step 2 of 3: urocanate hydratase (EC 4.2.1.49). Genes: hutU (SAMN05216361_1375, A0A1M5HA15)
  4-imidazolone-5-propanoate = trans-urocanate + H2O [RHEA:13101]
Step 3 of 3: imidazolonepropionase (EC 3.5.2.7). Genes: hutI (SAMN05216361_1377, A0A1M5HA12)
  4-imidazolone-5-propanoate + H2O = N-formimidoyl-L-glutamate [RHEA:23660]

Sub-pathway: L-glutamate from N-formimidoyl-L-glutamate (hydrolase route)
Step 1 of 1: formimidoylglutamase (EC 3.5.3.8). Genes: hutG (SAMN05216361_1378, A0A1M5HA50)
  N-formimidoyl-L-glutamate + H2O = formamide + L-glutamate [RHEA:22492]

Pathway: L-histidine degradation into L-glutamate (amino-acid degradation) in Marisediminitalea aggregata.
